Methylglyoxal Metabolism in Enterovibrio calviensis DSM 14347
Subsystem of EMBL GEMs Enterovibrio calviensis DSM 14347, a genome-scale metabolic model of Enterovibrio calviensis DSM 14347. It holds 6 reactions and 11 genes.
The model file names no subsystems; reactions are grouped by the subsystem or pathway that their identifiers have in BiGG, VMH, KEGG or MetaCyc, so a group may be only a fragment of its pathway.

reaction | equation | compartment | EC | gene rule | PMID
Methylglyoxal synthase | Dihydroxyacetone phosphate -> Methylglyoxal + Phosphate | cytosol | 4.2.3.3 | WP_028023256.1 (can also be spontaneous) | -
Aldose reductase (methylglyoxal) | H+ + Methylglyoxal + NADPH -> Acetol + NADP+ | cytosol | 1.1.1.- | WP_028021947.1 or WP_028022039.1 or WP_028023857.1 | -
D-Lactaldehyde:NAD+ 1-oxidoreductase | H+ + Methylglyoxal + NADH -> D-Lactaldehyde + NAD+ | cytosol | 1.1.1.79 | WP_028023766.1 | -
Lacaldehyde reductase (R-propane-1,2-diol forming) | H+ + D-Lactaldehyde + NADH <-> (R)-Propane-1,2-diol + NAD+ | cytosol | 1.1.1.77 | WP_028024019.1 | -
Lactoylglutathione lyase | Reduced glutathione + Methylglyoxal -> (R)-S-Lactoylglutathione | cytosol | 4.4.1.5 | WP_028022384.1 or WP_028022418.1 or WP_028022819.1 | -
Hydroxyacylglutathione hydrolase | H2O + (R)-S-Lactoylglutathione -> Reduced glutathione + H+ + D-Lactate | cytosol | 3.1.2.6 | WP_028024102.1 or WP_028024673.1 | -

Genes: WP_028021947.1, WP_028022039.1, WP_028023857.1, WP_028024102.1, WP_028024673.1, WP_028023766.1, WP_028024019.1, WP_028022384.1, WP_028022418.1, WP_028022819.1, WP_028023256.1